Lipoprotein biosynthesis (signal peptide cleavage) in Candidatus Enterococcus wittei

Class: Protein modification. Proteins placed by automatic annotation (unreviewed entries).

Other members. Genes: lspA (A5844_000138, A0A2C9XP05)
